Organism: Centipeda infelix ATCC 43532. Proteins placed by automatic annotation (unreviewed entries).

Sub-pathway: L-isoleucine from 2-oxobutanoate
Step 1 of 4: acetolactate synthase (EC 2.2.1.6). Genes: HMPREF9334_01347 (G5GQ16), HMPREF9334_01348 (G5GQ17), HMPREF9334_01529 (G5GQJ8), HMPREF9334_01792 (G5GR40)
  2 pyruvate + H(+) = (2S)-2-acetolactate + CO2 [RHEA:25249]
Step 2 of 4: ketol-acid reductoisomerase (NADP(+)) (EC 1.1.1.86); ketol-acid reductoisomerase [NAD(P)(+)] (EC 1.1.1.383). Genes: ilvC (HMPREF9334_01528, G5GQJ7)
  (2R)-2,3-dihydroxy-3-methylbutanoate + NADP(+) = (2S)-2-acetolactate + NADPH + H(+) [RHEA:22068]
  (2R,3R)-2,3-dihydroxy-3-methylpentanoate + NADP(+) = (S)-2-ethyl-2-hydroxy-3-oxobutanoate + NADPH + H(+) [RHEA:13493]
Step 3 of 4: dihydroxy-acid dehydratase (EC 4.2.1.9). Genes: ilvD (HMPREF9334_00522, G5GMP1)
  (2R,3R)-2,3-dihydroxy-3-methylpentanoate = (S)-3-methyl-2-oxopentanoate + H2O [RHEA:27694]
  (2R)-2,3-dihydroxy-3-methylbutanoate = 3-methyl-2-oxobutanoate + H2O [RHEA:24809]
Step 4 of 4: branched-chain-amino-acid transaminase (EC 2.6.1.42). Genes: HMPREF9334_01413 (G5GQ82)
  L-leucine + 2-oxoglutarate = 4-methyl-2-oxopentanoate + L-glutamate [RHEA:18321]
  L-valine + 2-oxoglutarate = 3-methyl-2-oxobutanoate + L-glutamate [RHEA:24813]
  L-isoleucine + 2-oxoglutarate = (S)-3-methyl-2-oxopentanoate + L-glutamate [RHEA:24801]

Pathway: L-isoleucine biosynthesis (amino-acid biosynthesis) in Centipeda infelix ATCC 43532.
